Peptidoglycan biosynthesis in Drosophila melanogaster
Subsystem of BMID000000141998_fly (Mouse-GEM), a genome-scale metabolic model of Drosophila melanogaster. It holds 5 reactions and 2 genes.
The model file names no subsystems; reactions are grouped by the subsystem or pathway that their identifiers have in BiGG, VMH, KEGG or MetaCyc, so a group may be only a fragment of its pathway.

1. 1 H2O + 1 Undecaprenyl diphosphate = 1 H(+) + 1 ditrans,octacis-undecaprenyl phosphate + 1 phosphate (MNXR56541_i), EC 3.6.1.27
   H2O + Undecaprenyl diphosphate <=> H(+) + phosphate + ditrans,octacis-undecaprenyl phosphate  (intracellular)
   Note: BRENDA: BR22817
KEGG: R05627
METACYC: UNDECAPRENYL-DIPHOSPHATASE-RXN
MXNREF: MNXR56541
RHEA: 28094, 28095, 28096, 28097

2. 1 UDP-N-acetylmuramoyl-L-alanyl-D-glutamyl-6-carboxy-L-lysyl-D-alanyl-D-alanine + 1 ditrans,octacis-undecaprenyl phosphate = 1 N-acetylmuramoyl-L-alanyl-D-glutamyl-meso-2,6-diaminopimelyl-D-alanyl-D-alanine-diphosphoundecaprenol + 1 UMP(2-) (MNXR36199_i), EC 2.7.8.13
   UDP-N-acetylmuramoyl-L-alanyl-D-glutamyl-6-carboxy-L-lysyl-D-alanyl-D-alanine + ditrans,octacis-undecaprenyl phosphate => UMP(2-) + N-acetylmuramoyl-L-alanyl-D-glutamyl-meso-2,6-diaminopimelyl-D-alanyl-D-alanine-diphosphoundecaprenol  (intracellular)
   Genes: MetaCyc_FBGN0243511_MONOMER_i or MetaCyc_FBGN0032477_MONOMER_i
   Note: KEGG: R05630
METACYC: PHOSNACMURPENTATRANS-RXN
MXNREF: MNXR36199
RHEA: 28386, 28387, 28388, 28389

3. 1 H(+) + 1 N-acetylmuramoyl-L-alanyl-D-glutamyl-meso-2,6-diaminopimelyl-D-alanyl-D-alanine-diphosphoundecaprenyl-N-acetylglucosamine + 1 UDP = 1 N-acetylmuramoyl-L-alanyl-D-glutamyl-meso-2,6-diaminopimelyl-D-alanyl-D-alanine-diphosphoundecaprenol + 1 UDP-N-acetyl-alpha-D-glucosamine(2-) (MNXR55985_i), EC 2.4.1.227
   H(+) + UDP + N-acetylmuramoyl-L-alanyl-D-glutamyl-meso-2,6-diaminopimelyl-D-alanyl-D-alanine-diphosphoundecaprenyl-N-acetylglucosamine => UDP-N-acetyl-alpha-D-glucosamine(2-) + N-acetylmuramoyl-L-alanyl-D-glutamyl-meso-2,6-diaminopimelyl-D-alanyl-D-alanine-diphosphoundecaprenol  (intracellular)
   Note: BIGG: UAGPT3
KEGG: R05032, R06174
METACYC: NACGLCTRANS-RXN
MXNREF: MNXR55985
RHEA: 31227, 31228, 31229, 31230
SEED: rxn03408

4. 1 H(+) + 1 undecaprenyldiphosphonato-N-acetyl-(N-acetylglucosaminyl)muramoyl-L-alanyl-gamma-D-glutamyl-L-lysyl-D-alanyl-D-alanine + 1 UDP = 1 undecaprenyldiphosphonato-N-acetylmuramoyl-L-alanyl-D-gamma-glutamyl-L-lysyl-D-alanyl-D-alanine + 1 UDP-N-acetyl-alpha-D-glucosamine(2-) (MNXR55984_i), EC 2.4.1.227
   H(+) + UDP + undecaprenyldiphosphonato-N-acetyl-(N-acetylglucosaminyl)muramoyl-L-alanyl-gamma-D-glutamyl-L-lysyl-D-alanyl-D-alanine <=> UDP-N-acetyl-alpha-D-glucosamine(2-) + undecaprenyldiphosphonato-N-acetylmuramoyl-L-alanyl-D-gamma-glutamyl-L-lysyl-D-alanyl-D-alanine  (intracellular)
   Note: BIGG: UAGPT2
BRENDA: BR44201
KEGG: R05662, R06173
METACYC: RXN-8976
MXNREF: MNXR55984
RHEA: 23192, 23193, 23194, 23195
SEED: rxn03933

5. 1 H(+) + 1 ADP + 1 UDP-N-acetylmuramoyl-L-alanyl-D-gamma-glutamyl-L-lysine(3-) + 1 phosphate = 1 ATP + 1 L-lysinium(1+) + 1 UDP-N-acetylmuramoyl-L-alanyl-D-glutamate(4-) (MNXR55972_i), EC 6.3.2.7
   H(+) + ADP + phosphate + UDP-N-acetylmuramoyl-L-alanyl-D-gamma-glutamyl-L-lysine(3-) <=> ATP + L-lysinium(1+) + UDP-N-acetylmuramoyl-L-alanyl-D-glutamate(4-)  (intracellular)
   Note: BIGG: UAAGLS2
BRENDA: BR123
KEGG: R02786
METACYC: 6.3.2.7-RXN
MXNREF: MNXR55972
SEED: rxn02010

Genes: MetaCyc_FBGN0243511_MONOMER_i, MetaCyc_FBGN0032477_MONOMER_i